One subsystem of EMBL GEMs Fictibacillus macauensis ZFHKF 1, a genome-scale metabolic model of Fictibacillus macauensis ZFHKF 1: 12 reactions and 13 genes.
The model file names no subsystems; reactions are grouped by the subsystem or pathway that their identifiers have in BiGG, VMH, KEGG or MetaCyc, so a group may be only a fragment of its pathway.

1. Aspartate kinase, EC 2.7.2.4
   L-Aspartate + ATP ⇌ 4-Phospho-L-aspartate + ADP  (cytosol)
   Genes: WP_007202423.1 or WP_007202592.1

2. Aspartate-semialdehyde dehydrogenase, EC 1.2.1.11
   L-Aspartate 4-semialdehyde + NADP+ + Phosphate ⇌ 4-Phospho-L-aspartate + H+ + NADPH  (cytosol)
   Genes: WP_007202591.1

3. L-allo-threonine dehydrogenase, EC 1.1.1.381
   L-Allo-threonine + NADP+ ⇌ L-2-Amino-3-oxobutanoate + H+ + NADPH  (cytosol)
   Genes: WP_007200464.1

4. Homoserine dehydrogenase (NADPH), EC 1.1.1.3
   L-Homoserine + NADP+ ⇌ L-Aspartate 4-semialdehyde + H+ + NADPH  (cytosol)

5. Dihydrodipicolinate synthase
   L-Aspartate 4-semialdehyde + Pyruvate → 2,3-Dihydrodipicolinate + H+ + 2 H2O  (cytosol)
   Genes: WP_007203299.1 or WP_083842028.1

6. Dihydrodipicolinate reductase (NADPH), EC 1.3.1.26
   2,3-Dihydrodipicolinate + H+ + NADPH → NADP+ + 2,3,4,5-Tetrahydrodipicolinate  (cytosol)
   Genes: WP_007200806.1

7. Tetrahydrodipicolinate succinylase, EC 2.3.1.117
   H2O + Succinyl-CoA + 2,3,4,5-Tetrahydrodipicolinate → CoA + N-Succinyl-2-L-amino-6-oxoheptanedioate  (cytosol)
   Genes: WP_007200519.1

8. Succinyldiaminopimelate transaminase, EC 2.6.1.17
   2-Oxoglutarate + N-Succinyl-LL-2,6-diaminoheptanedioate ⇌ L-Glutamate + N-Succinyl-2-L-amino-6-oxoheptanedioate  (cytosol)

9. Succinyl-diaminopimelate desuccinylase, EC 3.5.1.18
   H2O + N-Succinyl-LL-2,6-diaminoheptanedioate → LL-2,6-Diaminoheptanedioate + Succinate  (cytosol)
   Genes: WP_007202038.1 or WP_040340296.1

10. Diaminopimelate epimerase, EC 5.1.1.7
   LL-2,6-Diaminoheptanedioate ⇌ Meso-2,6-Diaminoheptanedioate  (cytosol)
   Genes: WP_007201897.1

11. Diaminopimelate decarboxylase, EC 4.1.1.20
   Meso-2,6-Diaminoheptanedioate + H+ → CO2 + L-Lysine  (cytosol)
   Genes: WP_007200702.1

12. Lysine decarboxylase, EC 4.1.1.18
   H+ + L-Lysine → 1,5-Diaminopentane + CO2  (cytosol)
   Genes: WP_040340697.1

Genes: WP_007202591.1, WP_007202423.1, WP_007202592.1, WP_007200464.1, WP_007200702.1, WP_007201897.1, WP_007200806.1, WP_007203299.1, WP_083842028.1, WP_040340697.1, WP_007202038.1, WP_040340296.1, WP_007200519.1

Subsystem: Threonine and Lysine Metabolism